DNA damage response > nucleotide excision repair (NER) > multi-functional TFIIh complex > core module > subunit SSL2/XPB
Zea mays, MapMan bin assignment (PLAZA 5.0)

Identifier: 14.6.3.2.3
Parent bin: DNA damage response > nucleotide excision repair (NER) > multi-functional TFIIh complex > core module

Genes assigned to this bin (1):
- LOC103651319 (uncharacterized LOC103651319)
